One subsystem of EMBL GEMs Sulfuricella denitrificans skB26, a genome-scale metabolic model of Sulfuricella denitrificans skB26: 3 reactions and 3 genes.
The model file names no subsystems; reactions are grouped by the subsystem or pathway that their identifiers have in BiGG, VMH, KEGG or MetaCyc, so a group may be only a fragment of its pathway.

1. L-alanine dehydrogenase, EC 1.4.1.1
   L-Alanine + H2O + Nicotinamide adenine dinucleotide -> H+ + Nicotinamide adenine dinucleotide - reduced + Ammonium + Pyruvate  (cytosol)
   Genes: WP_009204983.1

2. Ornithine transacetylase, EC 2.3.1.35
   N2-Acetyl-L-ornithine + L-Glutamate <-> N-Acetyl-L-glutamate + Ornithine  (cytosol)
   Genes: WP_009205474.1

3. Phosphoserine:homoserine phosphotransferase
   L-Homoserine + O-Phospho-L-serine -> O-Phospho-L-homoserine + L-Serine  (cytosol)
   Genes: WP_009206093.1

Genes: WP_009204983.1, WP_009205474.1, WP_009206093.1

Subsystem: Amino Acid Metabolism